Clusters of the STRING functional association network
Organism: Hungatella hathewayi

Dihydrofolate reductase, and Pyrimidine deoxyribonucleoside triphosphate metabolic process: fgs, tadA_1, yncF, thyA, dfrA, dhfrIII
Mixed, incl. Substrate binding domain of ABC-type glycine betaine transport system, and Helix_turn_helix, Lux Regulon: nreC_1, cph1, tauA_1, cmpD_1, ssuC_1
NMT1-like family, and Sulfur metabolism: cmpD_5, cmpC, ssuC1_2, ssuC_7, ssuA_4
Mixed, incl. Sulphur transport, and NMT1-like family: cmpD_3, cmpB_4, CUO96912.1, arnC_2, cynR_7, yedE_1, CUO97084.1, yedE_2
Positive regulation of RNA biosynthetic process, and Flavoprotein-like superfamily: CUN94846.1, CUO55674.1, CUO55708.1, CUO55739.1, CUO73874.1, mepA_27, CUP24589.1
Mixed, incl. Helix_turn_helix gluconate operon transcriptional repressor, and Bacterial transcriptional regulator: lutR_1, gntT_1, yagE_1, kdgR_1, CUN74027.1, csiR, GntR, sdcS_1, garR_1, CUN76751.1, CUN76783.1, siaT_2, proA_2, ywhB, CUN76936.1, mngB_1, abgB, CUN77145.1, CUN77169.1, guaD_1, pbuX1, yvoA_1, lutR_2, amtB, glnB, ydfH_1, CUN83744.1, CUN83773.1, yurK_1, lutR_3, kdgR_3, gmuR, pdxA2_1, dapA_3, fucO_2, CUO48428.1, zraR_2, kdgR_4, treR_2, CUO57901.1, pdxA2_2, gntT_2, glpR_2, ygbN_2, ydfH_2, yvoA_4, ydfH_3, kdgR_6, ydfH_5, lutR_4, yurK_2, ydfH_6
Helix_turn_helix gluconate operon transcriptional repressor, and Bacterial transcriptional regulator: lutR_1, gntT_1, yagE_1, kdgR_1, CUN74027.1, csiR, GntR, sdcS_1, yvoA_1, lutR_2, amtB, glnB, ydfH_1, CUN83744.1, CUN83773.1, yurK_1, lutR_3, kdgR_3, gmuR, kdgR_4, treR_2, ydfH_2, yvoA_4, ydfH_3, kdgR_6, ydfH_5, lutR_4, yurK_2, ydfH_6
This entry represents the C-terminal ligand binding domain of many members of the GntR family. This domain probably binds to a range of effector molecules that regulate the transcription of genes through the action of the N-terminal DNA-binding ..., and Chorismate pyruvate-lyase/UbiC transcription regulator-associated domain superfamily: lutR_1, CUN74027.1, csiR, GntR, sdcS_1, yvoA_1, lutR_2, yurK_1, lutR_3, kdgR_3, gmuR, kdgR_4, treR_2, ydfH_2, yvoA_4, ydfH_3, kdgR_6, ydfH_5, lutR_4, yurK_2, ydfH_6
This entry represents the C-terminal ligand binding domain of many members of the GntR family. This domain probably binds to a range of effector molecules that regulate the transcription of genes through the action of the N-terminal DNA-binding ..., and Sodium:sulfate symporter transmembrane region: lutR_1, CUN74027.1, csiR, GntR, sdcS_1, lutR_3, ydfH_2, ydfH_3, ydfH_5, lutR_4, ydfH_6
GntR, C-terminal: lutR_1, ydfH_3, ydfH_5, lutR_4, ydfH_6
Chorismate pyruvate-lyase/UbiC transcription regulator-associated domain superfamily, and Xylene degradation: yvoA_1, lutR_2, yurK_1, gmuR, treR_2, yvoA_4, yurK_2
Mixed, incl. Nitrogen regulatory protein PII, and AsnC-type HTH domain: amtB, glnB, ydfH_1, CUN83744.1, CUN83773.1
Mostly uncharacterized, incl. PdxA family, and Four-carbon acid sugar kinase, N-terminal domain: garR_1, CUN76751.1, CUN76783.1, siaT_2, proA_2, ywhB, CUN76936.1, mngB_1, abgB, CUN77145.1, CUN77169.1, guaD_1, pbuX1, pdxA2_1, dapA_3, fucO_2, CUO48428.1, zraR_2, CUO57901.1, pdxA2_2, gntT_2, glpR_2, ygbN_2
Mixed, incl. Dipeptidase activity, and Tautomerase/MIF superfamily: garR_1, CUN76751.1, CUN76783.1, siaT_2, proA_2, ywhB, CUN76936.1, mngB_1, abgB, CUN77145.1, CUN77169.1, guaD_1, pbuX1
Mixed, incl. Metallodipeptidase activity, and Tautomerase/MIF superfamily: garR_1, CUN76751.1, CUN76783.1, siaT_2, proA_2, ywhB
Mixed, incl. Putative zinc- or iron-chelating domain, and Glycyl-radical enzyme activating activity: CUN65080.1, CUN65111.1, CUN65141.1, nrdD_1, CUN65208.1, CUN65371.1
Mixed, incl. Amidohydrolase, and Uric acid permease UacT-like: abgB, CUN77145.1, CUN77169.1, guaD_1, pbuX1
Mixed, incl. PdxA family, and Four-carbon acid sugar kinase, N-terminal domain: pdxA2_1, dapA_3, fucO_2, CUO48428.1, zraR_2, CUO57901.1, pdxA2_2, gntT_2, glpR_2, ygbN_2
Mixed, incl. PdxA family, and Sigma-54 interaction domain: pdxA2_1, dapA_3, fucO_2, CUO48428.1, zraR_2
Aldonate transmembrane transport, and PdxA family: CUO57901.1, pdxA2_2, gntT_2, glpR_2, ygbN_2
Mixed, incl. Bacterial extracellular solute-binding protein, family 7, and Tripartite ATP-independent periplasmic transporters, DctQ component: CUN62213.1, yiaO_1, CUN73643.1, CUN73670.1, CUN73688.1, ypdA_7, araC_12-2, CUN73815.1, CUN73840.1, siaT_1, CUN73926.1, CUN73955.1, siaT_3, siaT_4, yiaO_2, CUO79431.1, CUO79454.1, CUO79509.1, CUO79528.1, CUO79540.1, yicI_4, yiaO_3, siaT_5, siaT_6, CUO82514.1
Mixed, incl. Bacterial extracellular solute-binding protein, family 7, and Tripartite ATP-independent periplasmic transporters, DctQ component: CUN62213.1, yiaO_1, CUN73643.1, CUN73670.1, CUN73688.1, ypdA_7, araC_12-2, CUN73815.1, CUN73840.1, siaT_1, CUN73926.1, CUN73955.1, siaT_3, siaT_4, yiaO_2, yicI_4, yiaO_3, siaT_5, siaT_6, CUO82514.1
Bacterial extracellular solute-binding protein, family 7, and Tripartite ATP-independent periplasmic transporters, DctQ component: CUN62213.1, yiaO_1, CUN73815.1, CUN73840.1, siaT_1, CUN73926.1, CUN73955.1, siaT_3, siaT_4, yiaO_2, yicI_4, yiaO_3, siaT_5, siaT_6, CUO82514.1
Bacterial extracellular solute-binding protein, family 7, and Tripartite ATP-independent periplasmic transporters, DctQ component: CUN62213.1, yiaO_1, CUN73815.1, CUN73840.1, siaT_1, CUN73926.1, CUN73955.1, siaT_3, siaT_4, yiaO_2
Bacterial extracellular solute-binding protein, family 7, and YcxB-like protein: CUN73815.1, CUN73840.1, siaT_1, CUN73926.1, CUN73955.1
Tripartite ATP-independent periplasmic transporters, DctQ component, and Bacterial extracellular solute-binding protein, family 7: CUN62213.1, yiaO_1, siaT_3, siaT_4, yiaO_2
Mixed, incl. Alpha-glucosidase, N-terminal, and Tripartite ATP-independent periplasmic transporter, DctM component: yicI_4, yiaO_3, siaT_5, siaT_6, CUO82514.1
Mixed, incl. Protein serine/threonine kinase activity, and Cell wall organization: CUN73643.1, CUN73670.1, CUN73688.1, ypdA_7, araC_12-2
Mixed, incl. Xylose isomerase-like, TIM barrel domain, and Endodeoxyribonuclease activity: CUO79431.1, CUO79454.1, CUO79509.1, CUO79528.1, CUO79540.1
Mixed, incl. WYL domain, and Protein MJ0683-like: CUN46420.1, CUN46435.1, CUN59084.1, CUN72642.1, CUN72672.1, CUO18709.1, CUO18745.1, CUO33532.1, CUO33560.1, CUO44693.1, CUO44719.1, CUO44742.1, CUO65745.1, CUO74980.1, CUO88982.1, CUO88999.1, CUO89027.1, CUO89071.1, CUO89087.1, yicO, CUO89141.1, CUO89164.1, CUO89196.1, CUO89222.1, yoaP, CUO89277.1, CUO89303.1, CUO89327.1, CUO97320.1, pafC_1, CUO97380.1, CUO97409.1, iolS_7, CUO97482.1, CUO97512.1, CUO97534.1, CUP07889.1, CUP07911.1, CUP41404.1
Mixed, incl. WYL domain, and Protein MJ0683-like: CUN46420.1, CUN46435.1, CUN59084.1, CUO18709.1, CUO18745.1, CUO33532.1, CUO33560.1, CUO44693.1, CUO44719.1, CUO44742.1, CUO65745.1, CUO74980.1, CUO88982.1, CUO88999.1, CUO89027.1, CUO89071.1, CUO89087.1, yicO, CUO89141.1, CUO89164.1, CUO89196.1, CUO89222.1, yoaP, CUO89277.1, CUO89303.1, CUO89327.1, CUP41404.1
Mixed, incl. Bacterial transcription activator, effector binding, and Suppression of phagosomal maturation: CUO18709.1, CUO18745.1, CUO65745.1, CUO88982.1, CUO88999.1, CUO89027.1, CUO89071.1, CUO89087.1, yicO, CUO89141.1, CUO89164.1, CUO89196.1, CUO89222.1, yoaP, CUO89277.1, CUO89303.1, CUO89327.1
Mixed, incl. Bacterial transcription activator, effector binding, and YoaP-like: CUO18709.1, CUO18745.1, CUO65745.1, CUO89141.1, CUO89164.1, CUO89196.1, CUO89222.1, yoaP, CUO89277.1, CUO89303.1, CUO89327.1
Mixed, incl. YoaP-like, and DinB superfamily: CUO89222.1, yoaP, CUO89277.1, CUO89303.1, CUO89327.1
Mixed, incl. Acyltransferase 3 domain, and Azaguanine-like transporters: CUO88982.1, CUO88999.1, CUO89027.1, CUO89071.1, CUO89087.1, yicO
Mixed, incl. 4Fe4S-binding SPASM domain, and Enoyl-(Acyl carrier protein) reductase: CUO21913.1, bmr3, CUO21999.1, scfA, ydeM
Mixed, incl. Protein MJ0683-like, and Terpenoid cyclases/protein prenyltransferase alpha-alpha toroid: CUN46420.1, CUN46435.1, CUN59084.1, CUO33532.1, CUO33560.1, CUO74980.1, CUP41404.1
Mixed, incl. Transglutaminase-like, and Nitrogen regulatory protein PII: CUO97320.1, pafC_1, CUO97380.1, CUO97409.1, iolS_7, CUO97482.1, CUO97512.1, CUO97534.1
Mostly uncharacterized, incl. Dipeptidyl-peptidase activity, and DNA-binding HTH domain, TetR-type: CUN65583.1, nylB, CUN94373.1, CUO00378.1, CUO04906.1, CUO04935.1, CUO04964.1, CUO04989.1, CUO05022.1, CUO05047.1, CUO05075.1, CUO05101.1, CUO28095.1, CUO39444.1, luxR, CUO39517.1, CUO39549.1, CUO43253.1, cysL_1, CUO74517.1, cocE_1, CUP10567.1, ubiE, CUP15994.1, CUP16021.1, CUP16046.1, yxlE, drrA_1, CUP16127.1, CUP16154.1, CUP27417.1, cocE_2, CUP34809.1, CUP34835.1, sinR_2, CUP44519.1, CUP50506.1
Mostly uncharacterized, incl. Dipeptidyl-peptidase activity, and Cysteine-rich KTR: CUN65583.1, nylB, CUN94373.1, CUO00378.1, CUO04906.1, CUO04935.1, CUO04964.1, CUO04989.1, CUO05022.1, CUO05047.1, CUO05075.1, CUO05101.1, CUO43253.1, CUO74517.1, cocE_1, CUP10567.1, ubiE, CUP15994.1, CUP16021.1, CUP16046.1, yxlE, drrA_1, CUP16127.1, CUP16154.1, cocE_2, CUP34809.1, CUP34835.1, sinR_2
